Organism: Homo sapiens

Components:
1. TRO (Trophinin, UniProt Q12816)
2. NCAPH2 (Condensin-2 complex subunit H2, UniProt Q6IBW4)
3. NET1 (Neuroepithelial cell-transforming gene 1 protein, UniProt Q7Z628)

hu.MAP: huMAP3_02765.1
Evidence: machine learning method evidence used in automatic assertion (ECO:0008004)

Complex: Predicted complex NCAPH2-NET1-TRO
Complex Portal accession: CPX-24468